Organism: Digitaria exilis
Source: MapMan bin assignment (PLAZA 5.0)

Genes assigned to this bin (1):
- Dexi1A01G0016540

MapMan bin: Vesicle trafficking > post-Golgi trafficking > vesicle tethering > TRAPP-III-complex-specific components > component TRAPPC12
Identifier: 22.3.4.7.3
Parent bin: Vesicle trafficking > post-Golgi trafficking > vesicle tethering > TRAPP-III-complex-specific components
